Glycosylphosphatidylinositol (GPI)-anchor biosynthesis in Haemonchus contortus
Subsystem of Haecon_GEMv07 (haecon-GEM), a genome-scale metabolic model of Haemonchus contortus. It holds 27 reactions and 19 genes.

reaction | equation | compartment | EC | gene rule | PMID
MAR08379 | PI pool + UDP-N-acetylglucosamine -> H+ + N-acetyl-D-glucosaminylphosphatidylinositol + UDP | cytosol | - | (V3C99_005808 and V3C99_008671 and V3C99_010897) or V3C99_003715 or V3C99_013164 | -
MAR08380 | H2O + N-acetyl-D-glucosaminylphosphatidylinositol -> 6-(alpha-D-glucosaminyl)-1-phosphatidyl-1D-myo-inositol + acetate | cytosol | - | V3C99_005291 | -
MAR08381 | 6-(alpha-D-glucosaminyl)-1-phosphatidyl-1D-myo-inositol + palmitoyl-CoA -> CoA + glucosaminyl-acylphosphatidylinositol | cytosol | - | V3C99_013072 | -
MAR07185 | PI pool + UDP-N-acetylglucosamine -> H+ + N-acetyl-D-glucosaminylphosphatidylinositol + UDP | endoplasmic reticulum | - | (V3C99_005808 and V3C99_008671 and V3C99_010897) or V3C99_003715 or V3C99_013164 | -
MAR07186 | H2O + N-acetyl-D-glucosaminylphosphatidylinositol -> 6-(alpha-D-glucosaminyl)-1-phosphatidyl-1D-myo-inositol + acetate | endoplasmic reticulum | - | V3C99_005291 | -
MAR07187 | 6-(alpha-D-glucosaminyl)-1-phosphatidyl-1D-myo-inositol + palmitoyl-CoA -> CoA + glucosaminyl-acylphosphatidylinositol | endoplasmic reticulum | - | V3C99_013072 | -
MAR08383 | dolichyl-phosphate-D-mannose + glucosaminyl-acylphosphatidylinositol -> dolichyl-phosphate + H+ + mgacpail heparan sulfate | endoplasmic reticulum | - | V3C99_011275 | -
MAR08384 | dolichyl-phosphate-D-mannose + mgacpail heparan sulfate -> dolichyl-phosphate + H+ + m2gacpail heparan sulfate | endoplasmic reticulum | - | V3C99_006206 | -
MAR08385 | dolichyl-phosphate-D-mannose + m2gacpail heparan sulfate -> dolichyl-phosphate + H+ + m3gacpail heparan sulfate | endoplasmic reticulum | - | V3C99_006192 | -
MAR08393 | m3gacpail heparan sulfate + PE-LD pool -> 1,2-diacylglycerol-LD-PE pool + em3gacpail heparan sulfate | endoplasmic reticulum | - | V3C99_006044 or V3C99_011022 | -
MAR08395 | em3gacpail heparan sulfate + PE-LD pool -> 1,2-diacylglycerol-LD-PE pool + emem2gacpail heparan sulfate | endoplasmic reticulum | - | V3C99_011022 | -
MAR08399 | emem2gacpail heparan sulfate + PE-LD pool -> 1,2-diacylglycerol-LD-PE pool + gpi heparan sulfate | endoplasmic reticulum | - | V3C99_006125 | -
MAR08404 | glycophosphatidylinositol-(GPI)-anchored-protein-precursor + gpi heparan sulfate -> gpi_prot heparan sulfate + gpi_sig | endoplasmic reticulum | - | V3C99_001329 and V3C99_002506 and V3C99_006324 and V3C99_006331 and V3C99_009664 | -
MAR08405 | gpi_prot heparan sulfate + H2O -> dgpi_prot heparan sulfate + H+ + palmitate | endoplasmic reticulum | - | V3C99_013957 | -
MAR08397 | em3gacpail heparan sulfate + PE-LD pool -> 1,2-diacylglycerol-LD-PE pool + em2emgacpail heparan sulfate | endoplasmic reticulum | - | V3C99_006125 | -
MAR08398 | em2emgacpail heparan sulfate + PE-LD pool -> 1,2-diacylglycerol-LD-PE pool + gpi heparan sulfate | endoplasmic reticulum | - | V3C99_011022 | -
MAR08402 | em2emgacpail heparan sulfate + glycophosphatidylinositol-(GPI)-anchored-protein-precursor -> em2emgacpail_prot heparan sulfate + gpi_sig | endoplasmic reticulum | - | V3C99_001329 and V3C99_002506 and V3C99_006324 and V3C99_006331 and V3C99_009664 | -
MAR08403 | em2emgacpail_prot heparan sulfate + H2O -> dem2emgacpail_prot heparan sulfate + H+ + palmitate | endoplasmic reticulum | - | V3C99_013957 | -
MAR08394 | m3gacpail heparan sulfate + PE-LD pool -> 1,2-diacylglycerol-LD-PE pool + m2emgacpail heparan sulfate | endoplasmic reticulum | - | V3C99_006125 | -
MAR08396 | m2emgacpail heparan sulfate + PE-LD pool -> 1,2-diacylglycerol-LD-PE pool + em2emgacpail heparan sulfate | endoplasmic reticulum | - | V3C99_006044 or V3C99_011022 | -
MAR08406 | glycophosphatidylinositol-(GPI)-anchored-protein-precursor + m3gacpail heparan sulfate -> gpi_sig + m3gacpail_prot heparan sulfate | endoplasmic reticulum | - | V3C99_001329 and V3C99_002506 and V3C99_006324 and V3C99_006331 and V3C99_009664 | -
MAR08392 | m2gacpail heparan sulfate + PE-LD pool -> 1,2-diacylglycerol-LD-PE pool + memgacpail heparan sulfate | endoplasmic reticulum | - | V3C99_006125 | -
MAR08388 | dolichyl-phosphate-D-mannose + memgacpail heparan sulfate -> dolichyl-phosphate + H+ + m2emgacpail heparan sulfate | endoplasmic reticulum | - | V3C99_006192 | -
MAR08391 | mgacpail heparan sulfate + PE-LD pool -> 1,2-diacylglycerol-LD-PE pool + emgacpail heparan sulfate | endoplasmic reticulum | - | V3C99_006125 | -
MAR08387 | dolichyl-phosphate-D-mannose + emgacpail heparan sulfate -> dolichyl-phosphate + H+ + memgacpail heparan sulfate | endoplasmic reticulum | - | V3C99_006206 | -
MAR08401 | m3emgacpail heparan sulfate + PE-LD pool -> 1,2-diacylglycerol-LD-PE pool + mem2emgacpail heparan sulfate | endoplasmic reticulum | - | V3C99_006044 or V3C99_011022 | -
MAR08407 | glycophosphatidylinositol-(GPI)-anchored-protein-precursor + mem2emgacpail heparan sulfate -> gpi_sig + mem2emgacpail_prot heparan sulfate | endoplasmic reticulum | - | V3C99_001329 and V3C99_002506 and V3C99_006324 and V3C99_006331 and V3C99_009664 | -

Genes: V3C99_005808, V3C99_008671, V3C99_010897, V3C99_003715, V3C99_013164, V3C99_005291, V3C99_013072, V3C99_011275, V3C99_006206, V3C99_006192, V3C99_006125, V3C99_006044, V3C99_011022, V3C99_001329, V3C99_002506, V3C99_006324, V3C99_006331, V3C99_009664, V3C99_013957